Fatty acid beta-oxidation in Duganella flavida

Class: Lipid metabolism. Proteins placed by automatic annotation (unreviewed entries).

Member: 3-hydroxyacyl-CoA dehydrogenase (EC 1.1.1.35). Genes: GTP46_06405 (A0A6L8K8N8), GTP46_00825 (A0A6L8KA03)
  a (3S)-3-hydroxyacyl-CoA + NAD(+) = a 3-oxoacyl-CoA + NADH + H(+) [RHEA:22432]
Other members. Genes: GTP46_03010 (A0A6L8K554), GTP46_22755 (A0A6L8KEF3)
